Pathway: Nucleocytoplasmic transport - Humulus lupulus (common hop)
KEGG pathway hlp03013
Organism: Humulus lupulus (common hop) (Eukaryotes > Plants > Eudicots > Hemp family)
Genes are placed on KEGG's reference pathway by orthology. The organism may not use every step.
Only part of this genome's gene assignments is listed here.
Class: Genetic Information Processing > Translation

[Genes]
* 133798522: elongation factor 1-alpha [K03231]
* 133798648: nucleoprotein TPR [K09291]
* 133812858: ubiquitin-conjugating enzyme E2 I [K10577]
* 133796377: DEAD-box ATP-dependent RNA helicase 15-like isoform X1 [K12812; EC 5.6.2.7]
* 133804418: apoptotic chromatin condensation inducer in the nucleus [K12875]
* 133790461: RNA-binding protein 8A [K12876]
* 133807276: protein mago nashi [K12877]
* 133798705: THO complex subunit 1 [K12878]
* 133824427: THO complex subunit 2 [K12879]
* 133788693: nuclear cap-binding protein subunit 1 [K12882]
* 133817437: nuclear cap-binding protein subunit 2 [K12883]
* 133824106: ATP-dependent RNA helicase [K13025; EC 5.6.2.7]
* 133782079: pinin [K13114]
* 133830058: snurportin-1 [K13151]
* 133791131: serine/arginine repetitive matrix protein 1 [K13171]
* 133803329: THO complex subunit 5B [K13174]
* 133797244: THO complex subunit 6 [K13175]
* 133798741: THO complex subunit 7 [K13176]
* 133794548: exportin-T [K14288]
* 133790809: exportin-5 [K14289]
* 133804570: phosphorylated adapter RNA export protein [K14291]
* 133782070: partner of Y14 and mago [K14294]
* 133778316: nuclear pore complex protein Nup50 [K14295]
* 133778575: nucleoporin SEH1 [K14299]
* 133818378: nuclear pore complex protein Nup133 [K14300]
* 133794574: nuclear pore complex protein Nup107 [K14301]
* 133818930: nuclear pore complex protein Nup160 [K14303]
* 133807448: nuclear pore complex protein Nup85 [K14304]
* 133782996: nuclear pore complex protein Nup43 [K14305]
* 133788987: nuclear pore complex protein Nup62 [K14306]
* 133811670: nucleoporin p58/p45 [K14307]
* 133822363: nuclear pore complex protein Nup54 [K14308]
* 133831501: nuclear pore complex protein Nup93 [K14309]
* 133782705: nuclear pore complex protein Nup205 [K14310]
* 133788686: nuclear pore complex protein Nup188 [K14311]
* 133822020: nuclear pore complex protein Nup155 [K14312]
* 133822173: nuclear pore complex protein Nup53 [K14313]
* 133818214: nuclear pore complex protein Nup210 [K14314]
* 133800563: nucleoporin NDC1 [K14315]
* 133781367: nuclear pore complex protein Nup214 [K14317]
* 133819229: RAN GTPase-activating protein 2 [K14319]
* 133823242: aladin [K14320]
* 133803850: nucleoporin-like protein 2 [K14321]
* 133778301: histone deacetylase complex subunit SAP18 [K14324]
* 133829973: RNA-binding protein with serine-rich domain 1 [K14325]
* 133778001: regulator of nonsense transcripts 1 [K14326; EC 5.6.2.5, 5.6.2.3]
* 133798555: regulator of nonsense transcripts 2 [K14327]
* 133788371: importin subunit alpha-4 [K15042]
* 133834623: importin subunit alpha-4-like isoform X1 [K15042]
* 133797483: exportin-2 (importin alpha re-exporter) [K18423]
* 133822226: nucleoporin GLE1 [K18723]
* 133787714: transportin-1 [K18752]
* 133782115: importin-4 [K20221]
* 133818944: importin-7 [K20223]
* 133822814: importin-9 [K20224]
* 133817779: transmembrane protein 33 [K20724]
* 133790677: exportin-4 [K25203]
